Tetrahydrofolate biosynthesis in Duncaniella freteri

Class: Cofactor biosynthesis. Proteins placed by automatic annotation (unreviewed entries).

Sub-pathway: 2-amino-4-hydroxy-6-hydroxymethyl-7,8-dihydropteridine diphosphate from 7,8-dihydroneopterin triphosphate
Step 3 of 4: dihydroneopterin aldolase (EC 4.1.2.25). Genes: folB (EZ315_09355, A0A4Z0V9U7)
  7,8-dihydroneopterin = 6-hydroxymethyl-7,8-dihydropterin + glycolaldehyde [RHEA:10540]

Sub-pathway: 5,6,7,8-tetrahydrofolate from 7,8-dihydrofolate
Step 1 of 1: dihydrofolate reductase (EC 1.5.1.3). Genes: EZ315_01605 (A0A4Z0V7W6)
  (6S)-5,6,7,8-tetrahydrofolate + NADP(+) = 7,8-dihydrofolate + NADPH + H(+) [RHEA:15009]

Not placed at a step:
Other members. Genes: EZ315_12575 (A0A4Z0V1Q4), folK (EZ315_05885, A0A4Z0V4V3)
